Organism: Sorghum bicolor
Source: MapMan bin assignment (PLAZA 5.0)

Ornithine (8):
- LOC8064210 (probable N-acetyl-gamma-glutamyl-phosphate reductase, chloroplastic)
- LOC8066237 (probable amino-acid acetyltransferase NAGS2, chloroplastic)
- LOC8071270 (acetylornithine aminotransferase, mitochondrial)
- LOC8073186 (acetylornithine deacetylase)
- LOC8076236 (acetylglutamate kinase)
- LOC8078969 (probable amino-acid acetyltransferase NAGS1, chloroplastic)
- LOC8081475 (arginine biosynthesis bifunctional protein ArgJ, chloroplastic)
- LOC8083366 (acetylglutamate kinase)

Arginine (5):
LOC8081084, LOC8086129, LOC8073861, LOC8078204, LOC8073153

Gamma-aminobutyrate (5):
LOC110437016, LOC8063364, LOC8065836, LOC8073378, LOC8085236

Proline (5):
LOC110430201, LOC110433516, LOC8062211, LOC8081331, Sobic.007G143600

MapMan bin: Amino acid metabolism > biosynthesis > glutamate family > glutamate-derived amino acids
Identifier: 4.1.1.1
Parent bin: Amino acid metabolism > biosynthesis > glutamate family
Child terms with annotated genes: Amino acid metabolism > biosynthesis > glutamate family > glutamate-derived amino acids > ornithine (8); Amino acid metabolism > biosynthesis > glutamate family > glutamate-derived amino acids > arginine (5); Amino acid metabolism > biosynthesis > glutamate family > glutamate-derived amino acids > gamma-aminobutyrate (GABA) (5); Amino acid metabolism > biosynthesis > glutamate family > glutamate-derived amino acids > proline (5)
